A KEGG organism pathway
Organism: Rahnella aceris Y9602 (Prokaryotes > Bacteria > Enterobacteria > Rahnella)
Derived from the reference map by orthology, which does not show that the pathway is active here.

Reactions
* 2-Oxo-2,3-dihydrofuran-5-acetate => 3-Oxoadipate. 2-Oxo-2,3-dihydrofuran-5-acetate + H2O <=> 3-Oxoadipate (R02991, EC 3.1.1.24). Catalysed by 3-oxoadipate enol-lactonase: Rahaq_1867.
* 2-Hydroxymuconate <=> gamma-Oxalocrotonate (R03966, EC 5.3.2.6). Catalysed by 4-oxalocrotonate tautomerase: Rahaq_0113, Rahaq_0154.
* 3-Oxoadipyl-CoA => Succinyl-CoA + Acetyl-CoA. Succinyl-CoA + Acetyl-CoA <=> CoA + 3-Oxoadipyl-CoA (R00829, EC 2.3.1.16). Catalysed by acetyl-CoA acyltransferase: Rahaq_1206, Rahaq_4150.
* 2-Carboxy-2,5-dihydro-5-oxofuran-2-acetate <=> 2-Oxo-2,3-dihydrofuran-5-acetate. 2-Carboxy-2,5-dihydro-5-oxofuran-2-acetate <=> 2-Oxo-2,3-dihydrofuran-5-acetate + CO2 (R03470, EC 4.1.1.44). Catalysed by 4-carboxymuconolactone decarboxylase: Rahaq_1168.
* Parapyruvate => Pyruvate. Parapyruvate <=> 2 Pyruvate (R00008, EC 4.1.3.17). Catalysed by 4-hydroxy-4-methyl-2-oxoglutarate aldolase: Rahaq_2668.
* 3-Hydroxypimeloyl-CoA => 3-Oxopimeloyl-CoA. 3-Hydroxypimeloyl-CoA + NAD+ <=> 3-Oxopimeloyl-CoA + NADH + H+ (R05305, EC 1.1.1.35). Catalysed by 3-hydroxyacyl-CoA dehydrogenase / enoyl-CoA hydratase / 3-hydroxybutyryl-CoA epimerase: Rahaq_1207; 3-hydroxyacyl-CoA dehydrogenase / enoyl-CoA hydratase / 3-hydroxybutyryl-CoA epimerase / enoyl-CoA isomerase: Rahaq_4149.
* 3-Oxopimeloyl-CoA => Glutaryl-CoA. 3-Oxopimeloyl-CoA + CoA <=> Glutaryl-CoA + Acetyl-CoA (R05586, EC 2.3.1.16). Catalysed by acetyl-CoA acyltransferase: Rahaq_1206, Rahaq_4150.
* Crotonoyl-CoA => (S)-3-Hydroxybutanoyl-CoA. (S)-3-Hydroxybutanoyl-CoA <=> Crotonoyl-CoA + H2O (R03026, EC 4.2.1.17). Catalysed by 3-hydroxyacyl-CoA dehydrogenase / enoyl-CoA hydratase / 3-hydroxybutyryl-CoA epimerase: Rahaq_1207; 3-hydroxyacyl-CoA dehydrogenase / enoyl-CoA hydratase / 3-hydroxybutyryl-CoA epimerase / enoyl-CoA isomerase: Rahaq_4149.
* (S)-3-Hydroxybutanoyl-CoA => Acetoacetyl-CoA. (S)-3-Hydroxybutanoyl-CoA + NADP+ <=> Acetoacetyl-CoA + NADPH + H+ (R01976, EC 1.1.1.157). Catalysed by 3-hydroxybutyryl-CoA dehydrogenase: Rahaq_2362.
* Acetoacetyl-CoA => Acetyl-CoA. 2 Acetyl-CoA <=> CoA + Acetoacetyl-CoA (R00238, EC 2.3.1.16). Catalysed by acetyl-CoA acyltransferase: Rahaq_1206, Rahaq_4150.
* (1E)-4-Oxobut-1-ene-1,2,4-tricarboxylate => 4-Carboxy-4-hydroxy-2-oxoadipate. 4-Carboxy-4-hydroxy-2-oxoadipate <=> (1E)-4-Oxobut-1-ene-1,2,4-tricarboxylate + H2O (R04478, EC 4.2.1.83). Catalysed by 4-oxalomesaconate hydratase: Rahaq_2667.
* 4-Carboxy-4-hydroxy-2-oxoadipate <=> Oxaloacetate + Pyruvate (R00350, EC 4.1.3.17). Catalysed by 4-hydroxy-4-methyl-2-oxoglutarate aldolase: Rahaq_2668.
* (1E)-4-Oxobut-1-ene-1,2,4-tricarboxylate <=> (1E,3E)-4-Hydroxybuta-1,3-diene-1,2,4-tricarboxylate (R07839, EC 5.3.2.8). Catalysed by 4-oxalomesaconate tautomerase: Rahaq_2669.

The pathway described above: Benzoate degradation - Rahnella aceris Y9602
KEGG pathway rah00362
Class: Metabolism > Xenobiotics biodegradation and metabolism
